Glucan Metabolism in Algoriphagus alkaliphilus DSM 22703
Subsystem of EMBL GEMs Algoriphagus alkaliphilus DSM 22703, a genome-scale metabolic model of Algoriphagus alkaliphilus DSM 22703. It holds 5 reactions and 3 genes.
The model file names no subsystems; reactions are grouped by the subsystem or pathway that their identifiers have in BiGG, VMH, KEGG or MetaCyc, so a group may be only a fragment of its pathway.

- 3 H2O + Beta-1,3/1,4-glucan (Barley, n=4, Glc beta1->3,4 Glc) → 4 D-Glucose in the cytosol. Glucan hydrolysis by beta-1,4- and beta-1,3 glucosidase, encoded by WP_092728490.1 or WP_092730741.1.
- 5 H2O + Beta-1,3/1,4-glucan (Barley, n=6, Glc beta1->3,4 Glc) → 6 D-Glucose in the cytosol. Glucan hydrolysis by beta-1,4- and beta-1,3 glucosidase, encoded by WP_092728490.1 or WP_092730741.1.
- 249 H2O + Beta-1,3/1,4-glucan (Barley, n=1500, Glc beta1->3,4 Glc) → 250 Beta-1,3/1,4-glucan (Barley, n=6, Glc beta1->3,4 Glc) in the extracellular space. Glucan hydrolysis by beta-1,4- and beta-1,3 glucosidase, encoded by WP_092728532.1.
- 309 H2O + Beta-1,3/1,4-glucan (Barley, n=1500, Glc beta1->3,4 Glc) → 180 Beta-1,3/1,4-glucan (Barley, n=4, Glc beta1->3,4 Glc) + 130 Beta-1,3/1,4-glucan (Barley, n=6, Glc beta1->3,4 Glc) in the extracellular space. Glucan hydrolysis by beta-1,4- and beta-1,3 glucosidase, encoded by WP_092728532.1.
- 374 H2O + Beta-1,3/1,4-glucan (Barley, n=1500, Glc beta1->3,4 Glc) → 375 Beta-1,3/1,4-glucan (Barley, n=4, Glc beta1->3,4 Glc) in the extracellular space. Glucan hydrolysis by beta-1,4- and beta-1,3 glucosidase, encoded by WP_092728532.1.

Genes: WP_092728490.1, WP_092730741.1, WP_092728532.1